Organism: Callithrix jacchus

Receptors in cell-cell communication lists:
- CD80: listed by ConnectomeDB2025; inferred from the human pair; PMID 17629517, 18585785, 20587542, 37036990
- PDCD1: listed by ConnectomeDB2025; inferred from the human pair; PMID 18287011, 20587542, 29247197

Ligand: CD274